Organism: Mycobacterium helveticum. Proteins placed by automatic annotation (unreviewed entries).

Sub-pathway: 5-aminolevulinate from L-glutamyl-tRNA(Glu)
Step 1 of 2: glutamyl-tRNA reductase (EC 1.2.1.70). Genes: hemA (FPZ47_21325, A0A557XGA3)
  (S)-4-amino-5-oxopentanoate + tRNA(Glu) + NADP(+) = L-glutamyl-tRNA(Glu) + NADPH + H(+) [RHEA:12344]
Step 2 of 2: glutamate-1-semialdehyde 2,1-aminomutase (EC 5.4.3.8). Genes: hemL (FPZ47_23745, A0A557XD11)
  (S)-4-amino-5-oxopentanoate = 5-aminolevulinate [RHEA:14265]

Sub-pathway: coproporphyrinogen-III from 5-aminolevulinate
Step 1 of 4: porphobilinogen synthase (EC 4.2.1.24). Genes: hemB (FPZ47_21340, A0A557XGB1)
  2 5-aminolevulinate = porphobilinogen + 2 H2O + H(+) [RHEA:24064]
Step 4 of 4: uroporphyrinogen decarboxylase (EC 4.1.1.37). Genes: hemE (FPZ47_18105, A0A557XKV4)
  uroporphyrinogen III + 4 H(+) = coproporphyrinogen III + 4 CO2 [RHEA:19865]

Pathway: protoporphyrin-IX biosynthesis (porphyrin-containing compound metabolism) in Mycobacterium helveticum.
